Pathway: ABC transporters - Niabella defluvii
KEGG pathway ndf02010
Organism: Niabella defluvii (Prokaryotes > Bacteria > Bacteroidota > Niabella)
Projected from a reference pathway through KEGG orthologs, so not all of it need apply to this organism.
Only part of this genome's gene assignments is listed here.
Class: Environmental Information Processing > Membrane transport

Interactions and regulation (reference wiring, genes placed by orthology)
Key: -> activation, -| inhibition, => induced expression, =| repressed expression, --- binding, -+- dissociation, ..> indirect effect, -/- lost interaction, ... state change.
Lipopolysaccharide is linked to lptB (relation type not given)

Genes
lptB (KRR40_17895): lipopolysaccharide export system ATP-binding protein [K06861; EC 7.5.2.5]
KRR40_39835: ATP-binding cassette domain-containing protein [K09812]
